A KEGG organism pathway
Organism: Pseudomonas mandelii (Prokaryotes > Bacteria > other Gammaproteobacteria > Pseudomonas)
Projected from a reference pathway through KEGG orthologs, so not all of it need apply to this organism.

Reactions:
* UDP-N-acetyl-alpha-D-glucosamine => UDP-N-acetyl-3-(1-carboxyvinyl)-D-glucosamine. Phosphoenolpyruvate + UDP-N-acetyl-alpha-D-glucosamine <=> UDP-N-acetyl-3-(1-carboxyvinyl)-D-glucosamine + Orthophosphate (R00660, EC 2.5.1.7). Catalysed by UDP-N-acetylglucosamine 1-carboxyvinyltransferase: murA (OU5_2536).
* UDP-N-acetyl-3-(1-carboxyvinyl)-D-glucosamine => UDP-N-acetylmuramate. UDP-N-acetylmuramate + NAD+ <=> UDP-N-acetyl-3-(1-carboxyvinyl)-D-glucosamine + NADH + H+ (R03191, EC 1.3.1.98). Catalysed by UDP-N-acetylmuramate dehydrogenase: murB (OU5_1816).
* UDP-N-acetylmuramate => UDP-N-acetylmuramoyl-L-alanine. ATP + UDP-N-acetylmuramate + L-Alanine <=> ADP + Orthophosphate + UDP-N-acetylmuramoyl-L-alanine (R03193, EC 6.3.2.8). Catalysed by UDP-N-acetylmuramate--alanine ligase: murC (OU5_4535).
* UDP-N-acetylmuramoyl-L-alanine => UDP-N-acetylmuramoyl-L-alanyl-D-glutamate. ATP + UDP-N-acetylmuramoyl-L-alanine + D-Glutamate <=> ADP + Orthophosphate + UDP-N-acetylmuramoyl-L-alanyl-D-glutamate (R02783, EC 6.3.2.9). Catalysed by UDP-N-acetylmuramoylalanine--D-glutamate ligase: murD (OU5_4532).
* UDP-N-acetylmuramoyl-L-alanyl-gamma-D-glutamyl-L-lysine + D-Alanyl-D-alanine => UDPMurNAc(oyl-L-Ala-D-gamma-Glu-L-Lys-D-Ala-D-Ala). ATP + UDP-N-acetylmuramoyl-L-alanyl-gamma-D-glutamyl-L-lysine + D-Alanyl-D-alanine <=> ADP + Orthophosphate + UDPMurNAc(oyl-L-Ala-D-gamma-Glu-L-Lys-D-Ala-D-Ala) (R04573, EC 6.3.2.10). Catalysed by UDP-N-acetylmuramoyl-tripeptide--D-alanyl-D-alanine ligase: OU5_4530.
* UDPMurNAc(oyl-L-Ala-D-gamma-Glu-L-Lys-D-Ala-D-Ala) + di-trans,poly-cis-Undecaprenyl phosphate => MurAc(oyl-L-Ala-D-gamma-Glu-L-Lys-D-Ala-D-Ala)-diphospho-undecaprenol. UDPMurNAc(oyl-L-Ala-D-gamma-Glu-L-Lys-D-Ala-D-Ala) + di-trans,poly-cis-Undecaprenyl phosphate <=> UMP + MurAc(oyl-L-Ala-D-gamma-Glu-L-Lys-D-Ala-D-Ala)-diphospho-undecaprenol (R05629, EC 2.7.8.13). Catalysed by phospho-N-acetylmuramoyl-pentapeptide-transferase: mraY (OU5_4531).
* MurAc(oyl-L-Ala-D-gamma-Glu-L-Lys-D-Ala-D-Ala)-diphospho-undecaprenol => Undecaprenyl-diphospho-N-acetylmuramoyl-(N-acetylglucosamine)-L-alanyl-gamma-D-glutamyl-L-lysyl-D-alanyl-D-alanine. MurAc(oyl-L-Ala-D-gamma-Glu-L-Lys-D-Ala-D-Ala)-diphospho-undecaprenol + UDP-N-acetyl-alpha-D-glucosamine <=> Undecaprenyl-diphospho-N-acetylmuramoyl-(N-acetylglucosamine)-L-alanyl-gamma-D-glutamyl-L-lysyl-D-alanyl-D-alanine + UDP (R05662, EC 2.4.1.227). Catalysed by UDP-N-acetylglucosamine--N-acetylmuramyl-(pentapeptide) pyrophosphoryl-undecaprenol N-acetylglucosamine transferase: murG (OU5_4534).
* UDP-N-acetylmuramoyl-L-alanyl-D-glutamate => UDP-N-acetylmuramoyl-L-alanyl-gamma-D-glutamyl-meso-2,6-diaminopimelate. ATP + UDP-N-acetylmuramoyl-L-alanyl-D-glutamate + meso-2,6-Diaminoheptanedioate <=> ADP + Orthophosphate + UDP-N-acetylmuramoyl-L-alanyl-gamma-D-glutamyl-meso-2,6-diaminopimelate (R02788, EC 6.3.2.13). Catalysed by UDP-N-acetylmuramoyl-L-alanyl-D-glutamate--2,6-diaminopimelate ligase: murE (OU5_4529).
* UDP-N-acetylmuramoyl-L-alanyl-gamma-D-glutamyl-meso-2,6-diaminopimelate + D-Alanyl-D-alanine => UDP-N-acetylmuramoyl-L-alanyl-D-glutamyl-6-carboxy-L-lysyl-D-alanyl-D-alanine. ATP + UDP-N-acetylmuramoyl-L-alanyl-gamma-D-glutamyl-meso-2,6-diaminopimelate + D-Alanyl-D-alanine <=> ADP + Orthophosphate + UDP-N-acetylmuramoyl-L-alanyl-D-glutamyl-6-carboxy-L-lysyl-D-alanyl-D-alanine (R04617, EC 6.3.2.10). Catalysed by UDP-N-acetylmuramoyl-tripeptide--D-alanyl-D-alanine ligase: OU5_4530.
* UDP-N-acetylmuramoyl-L-alanyl-D-glutamyl-6-carboxy-L-lysyl-D-alanyl-D-alanine + di-trans,poly-cis-Undecaprenyl phosphate => Undecaprenyl-diphospho-N-acetylmuramoyl-L-alanyl-D-glutamyl-meso-2,6-diaminopimeloyl-D-alanyl-D-alanine. UDP-N-acetylmuramoyl-L-alanyl-D-glutamyl-6-carboxy-L-lysyl-D-alanyl-D-alanine + di-trans,poly-cis-Undecaprenyl phosphate <=> UMP + Undecaprenyl-diphospho-N-acetylmuramoyl-L-alanyl-D-glutamyl-meso-2,6-diaminopimeloyl-D-alanyl-D-alanine (R05630, EC 2.7.8.13). Catalysed by phospho-N-acetylmuramoyl-pentapeptide-transferase: mraY.
* Undecaprenyl-diphospho-N-acetylmuramoyl-L-alanyl-D-glutamyl-meso-2,6-diaminopimeloyl-D-alanyl-D-alanine => Undecaprenyl-diphospho-N-acetylmuramoyl-(N-acetylglucosamine)-L-alanyl-D-glutamyl-meso-2,6-diaminopimeloyl-D-alanyl-D-alanine. Undecaprenyl-diphospho-N-acetylmuramoyl-L-alanyl-D-glutamyl-meso-2,6-diaminopimeloyl-D-alanyl-D-alanine + UDP-N-acetyl-alpha-D-glucosamine <=> Undecaprenyl-diphospho-N-acetylmuramoyl-(N-acetylglucosamine)-L-alanyl-D-glutamyl-meso-2,6-diaminopimeloyl-D-alanyl-D-alanine + UDP (R05032, EC 2.4.1.227). Catalysed by UDP-N-acetylglucosamine--N-acetylmuramyl-(pentapeptide) pyrophosphoryl-undecaprenol N-acetylglucosamine transferase: murG.
* UDP-N-acetyl-3-(1-carboxyvinyl)-D-glucosamine => UDP-N-acetylmuramate. UDP-N-acetylmuramate + NADP+ <=> UDP-N-acetyl-3-(1-carboxyvinyl)-D-glucosamine + NADPH + H+ (R03192, EC 1.3.1.98). Catalysed by UDP-N-acetylmuramate dehydrogenase: murB.
* D-Alanine <=> D-Alanyl-D-alanine. ATP + 2 D-Alanine <=> ADP + Orthophosphate + D-Alanyl-D-alanine (R01150, EC 6.3.2.4). Catalysed by D-alanine-D-alanine ligase: OU5_4429, OU5_4536.
* trans,trans-Farnesyl diphosphate => di-trans,poly-cis-Undecaprenyl diphosphate. trans,trans-Farnesyl diphosphate + 8 Isopentenyl diphosphate <=> di-trans,poly-cis-Undecaprenyl diphosphate + 8 Diphosphate (R06447, EC 2.5.1.31). Catalysed by undecaprenyl diphosphate synthase: OU5_2294.
* di-trans,poly-cis-Undecaprenyl diphosphate => di-trans,poly-cis-Undecaprenyl phosphate. di-trans,poly-cis-Undecaprenyl diphosphate + H2O <=> di-trans,poly-cis-Undecaprenyl phosphate + Orthophosphate (R05627, EC 3.6.1.27). Catalysed by undecaprenyl-diphosphatase: uppP2 (OU5_5528), uppP1 (OU5_0278).

Other genes on the map:
* mtgA (OU5_3835): monofunctional biosynthetic peptidoglycan transglycosylase [K03814; EC 2.4.99.28]
* OU5_3058: penicillin-binding protein 1A [K05366; EC 2.4.99.28, 3.4.16.4]
* OU5_4395: penicillin-binding protein 1B [K05365; EC 2.4.99.28, 3.4.16.4]
* OU5_4210: peptidoglycan glycosyltransferase [K05515; EC 3.4.16.4]
* OU5_1448: peptidoglycan glycosyltransferase [K05515; EC 3.4.16.4]
* OU5_4528: peptidoglycan synthetase FtsI [K03587; EC 3.4.16.4]
* OU5_4214: D-alanyl-D-alanine carboxypeptidase [K07258; EC 3.4.16.4]
* dacB (OU5_5414): D-alanyl-D-alanine carboxypeptidase/D-alanyl-D-alanine-endopeptidase [K07259; EC 3.4.16.4, 3.4.21.-]

This pathway is Peptidoglycan biosynthesis - Pseudomonas mandelii.
KEGG pathway pman00550
Class: Metabolism > Glycan biosynthesis and metabolism
